Pathway: Monobactam biosynthesis - Pontimicrobium sp. SW4
KEGG pathway pons00261
Organism: Pontimicrobium sp. SW4 (Prokaryotes > Bacteria > Bacteroidota > Pontimicrobium)
Genes are placed on KEGG's reference pathway by orthology. The organism may not use every step.
Only part of this genome's gene assignments is listed here.
Class: Metabolism > Biosynthesis of other secondary metabolites

## Reactions
- L-Aspartate => 4-Phospho-L-aspartate. ATP + L-Aspartate <=> ADP + 4-Phospho-L-aspartate (R00480, EC 2.7.2.4). Catalysed by bifunctional aspartokinase / homoserine dehydrogenase 1: thrA (ABGB03_07685), thrA (ABGB03_12135).
- Sulfate => Adenylyl sulfate. ATP + Sulfate <=> Diphosphate + Adenylyl sulfate (R00529, EC 2.7.7.4). Catalysed by sulfate adenylyltransferase subunit 2: cysD (ABGB03_12110).
- (2S,4S)-4-Hydroxy-2,3,4,5-tetrahydrodipicolinate => 2,3,4,5-Tetrahydrodipicolinate. 2,3,4,5-Tetrahydrodipicolinate + NAD+ + H2O <=> (2S,4S)-4-Hydroxy-2,3,4,5-tetrahydrodipicolinate + NADH + H+ (R04198, EC 1.17.1.8). Catalysed by 4-hydroxy-tetrahydrodipicolinate reductase: dapB (ABGB03_04150).
- (2S,4S)-4-Hydroxy-2,3,4,5-tetrahydrodipicolinate => 2,3,4,5-Tetrahydrodipicolinate. 2,3,4,5-Tetrahydrodipicolinate + NADP+ + H2O <=> (2S,4S)-4-Hydroxy-2,3,4,5-tetrahydrodipicolinate + NADPH + H+ (R04199, EC 1.17.1.8). Catalysed by 4-hydroxy-tetrahydrodipicolinate reductase: dapB.
